Pathway: Starch and sucrose metabolism - Perca flavescens (yellow perch)
KEGG pathway pflv00500
Organism: Perca flavescens (yellow perch) (Eukaryotes > Animals > Fishes > other Teleostei)
Genes are placed on KEGG's reference pathway by orthology. The organism may not use every step.
Class: Metabolism > Carbohydrate metabolism

Glycogen biosynthesis, glucose-1P => glycogen/starch (module M00854, complete in this genome)
(1) D-Glucose 1-phosphate => UDP-glucose. UTP + D-Glucose 1-phosphate <=> Diphosphate + UDP-glucose (R00289, EC 2.7.7.9). Catalysed by UTP--glucose-1-phosphate uridylyltransferase: 114569409, ugp2b (114572149).
(2) UDP-glucose => Amylose. UDP-glucose + Amylose <=> UDP + Amylose (R00292, EC 2.4.1.11). Catalysed by glycogen synthase: gys2 (114549860), gys1 (114569899); glycogenin: gyg1a (114546690), gyg1b (114549260), gyg2 (114550686).
(3) From the substrate of step 1: D-Glucose 1-phosphate => ADP-glucose. Reaction R00948. No gene is listed for this step.
(4) ADP-glucose => Amylose. Reaction R02421. No gene is listed for this step.
(5) Amylose <=> Starch (R02110, EC 2.4.1.18). Catalysed by 1,4-alpha-glucan branching enzyme: gbe1b (114552728).

Glycogen degradation, glycogen => glucose-6P (module M00855, complete in this genome)
(1) Starch => D-Glucose 1-phosphate. Starch + Orthophosphate <=> Amylose + D-Glucose 1-phosphate (R02111, EC 2.4.1.1). Catalysed by glycogen phosphorylase: pygmb (114545490), pygl (114546771), pygma (114566372); glycogen debranching enzyme: 114549238, agla (114565141).
(2) D-Glucose 1-phosphate <=> D-Glucose 6-phosphate (R08639, EC 5.4.2.2). Catalysed by phosphoglucomutase: pgm1 (114561410), 114565099.

Further reactions
- D-Glucose => D-Glucose 6-phosphate. ATP + D-Glucose <=> ADP + D-Glucose 6-phosphate (R00299, EC 2.7.1.1, 2.7.1.2). Catalysed by hexokinase: 114548334, hk2 (114555173), 114557384, hkdc1 (114557400), 114567138; glucokinase: gck (114555604).
- D-Glucose 6-phosphate => D-Glucose. D-Glucose 6-phosphate + H2O <=> D-Glucose + Orthophosphate (R00303, EC 3.1.3.9). Catalysed by glucose-6-phosphatase: g6pc3 (114547805), g6pc1a.2 (114548297), g6pc1a.1 (114548305), g6pc2 (114563809), 114570276.
- alpha,alpha-Trehalose => D-Glucose. alpha,alpha-Trehalose + H2O <=> 2 D-Glucose (R00010, EC 3.2.1.28). Catalysed by alpha,alpha-trehalase: treh (114552486).
- D-Glucose 6-phosphate <=> D-Fructose 6-phosphate (R00771, EC 5.3.1.9). Catalysed by glucose-6-phosphate isomerase: gpib (114552509), gpia (114560177).
- D-Glucose 1-phosphate => alpha-D-Glucose 1,6-bisphosphate. 3-Phospho-D-glyceroyl phosphate + D-Glucose 1-phosphate <=> 3-Phospho-D-glycerate + alpha-D-Glucose 1,6-bisphosphate (R01660, EC 2.7.1.106). Catalysed by glucose-1,6-bisphosphate synthase: pgm2l1 (114552318).
- Cellobiose => D-Glucose. Cellobiose + H2O <=> 2 D-Glucose (R00306, EC 3.2.1.21). Catalysed by beta-glucosidase: gba3 (114545474).
- Cellodextrin => Cellobiose + D-Glucose. Cellodextrin + (n-2) H2O <=> (n-2) D-Glucose + Cellobiose (R02887, EC 3.2.1.21). Catalysed by beta-glucosidase: gba3.
- Starch => D-Glucose. Starch + H2O <=> D-Glucose + Starch (R01790, EC 3.2.1.3). Catalysed by maltase-glucoamylase: si (114552195).
- Starch <=> Dextrin + Maltose (R02112, EC 3.2.1.1). Catalysed by alpha-amylase: amy2a (114565088).
- Maltose => D-Glucose. Maltose + H2O <=> 2 D-Glucose (R00028, EC 3.2.1.20). Catalysed by maltase-glucoamylase: si; lysosomal alpha-glucosidase: gaa2 (114546129), gaa (114569367); neutral alpha-glucosidase C: ganc (114546329).
- Dextrin => D-Glucose. Dextrin + H2O <=> D-Glucose + Dextrin (R01791, EC 3.2.1.3). Catalysed by maltase-glucoamylase: si.
- Maltodextrin => Maltose. Maltodextrin + H2O <=> Maltose (R11262, EC 3.2.1.1). Catalysed by alpha-amylase: amy2a.
- UDP-glucose => D-Glucose 1-phosphate. UDP-glucose + H2O <=> UMP + D-Glucose 1-phosphate (R00287, EC 3.6.1.9). Catalysed by ectonucleotide pyrophosphatase/phosphodiesterase family member 1/3: 114568534, enpp1 (114573008).
- Sucrose => D-Glucose + D-Fructose. Sucrose + H2O <=> D-Fructose + D-Glucose (R00801, EC 3.2.1.20). Catalysed by maltase-glucoamylase: si; lysosomal alpha-glucosidase: gaa2, gaa; neutral alpha-glucosidase C: ganc.
- D-Fructose => D-Fructose 6-phosphate. ATP + D-Fructose <=> ADP + D-Fructose 6-phosphate (R00760, EC 2.7.1.1). Catalysed by hexokinase: 114548334, hk2, 114557384, hkdc1, 114567138.
- beta-D-Glucoside => D-Glucose. beta-D-Glucoside + H2O <=> D-Glucose + ROH (R03527, EC 3.2.1.21). Catalysed by beta-glucosidase: gba3.

Other genes on the map
- pgm2 (114568059): phosphoglucomutase-2 [K15779; EC 5.4.2.2, 5.4.2.7]

Modules complete in this genome
- Glycogen degradation, glycogen => glucose-6P (M00855)
- Glycogen biosynthesis, glucose-1P => glycogen/starch (M00854)
